Predicted complex ID3-NEUROD1-TCF24-TCF4 and others
Organism: Homo sapiens
Complex Portal accession: CPX-14266

Components:
TCF4 (Transcription factor 4, UniProt P15884)
ID3 (DNA-binding protein inhibitor ID-3, UniProt Q02535)
NEUROD1 (Neurogenic differentiation factor 1, UniProt Q13562)
TWIST1 (Twist-related protein 1, UniProt Q15672)
TCF24 (Transcription factor 24, UniProt Q7RTU0)

hu.MAP: huMAP3_08707.1
Evidence: machine learning method evidence used in automatic assertion (ECO:0008004)